Lipopolysaccharide Biosynthesis / Recycling in Aquimarina amphilecti DSM 25232
Subsystem of EMBL GEMs Aquimarina amphilecti DSM 25232, a genome-scale metabolic model of Aquimarina amphilecti DSM 25232. It holds 46 reactions and 25 genes.
The model file names no subsystems; reactions are grouped by the subsystem or pathway that their identifiers have in BiGG, VMH, KEGG or MetaCyc, so a group may be only a fragment of its pathway.

1. 3-deoxy -D-manno-octulosonic -acid 8-phosphate synthase, EC 2.5.1.55
   D-Arabinose 5-phosphate + H2O + Phosphoenolpyruvate -> 3-Deoxy-D-manno-octulosonate 8-phosphate + Phosphate  (cytosol)
   Genes: WP_091412326.1

2. 3-deoxy-manno-octulosonate-8-phosphatase, EC 3.1.3.45
   H2O + 3-Deoxy-D-manno-octulosonate 8-phosphate -> 3-Deoxy-D-manno-2-octulosonate + Phosphate  (cytosol)
   Genes: WP_091404016.1

3. 3-deoxy-manno-octulosonate cytidylyltransferase, EC 2.7.7.38
   CTP + 3-Deoxy-D-manno-2-octulosonate -> CMP-3-deoxy-D-manno-octulosonate + Diphosphate  (cytosol)
   Genes: WP_091406045.1

4. 3-deoxy-D-manno-octulosonic acid transferase, EC 2.4.99.12
   CMP-3-deoxy-D-manno-octulosonate + 2,3,2'3'-Tetrakis(beta-hydroxymyristoyl)-D-glucosaminyl-1,6-beta-D-glucosamine 1,4'-bisphosphate -> CMP + H+ + KDO-lipid IV(A)  (cytosol)
   Genes: WP_091407719.1

5. 3-deoxy-D-manno-octulosonic acid transferase, EC 2.4.99.13
   CMP-3-deoxy-D-manno-octulosonate + KDO-lipid IV(A) -> CMP + H+ + KDO(2)-lipid IV(A)  (cytosol)
   Genes: WP_091407719.1

6. Endotoxin Synthesis (palmitoleoyl ACP)
   Cis-hexadec-9-enoyl-[acyl-carrier protein] (n-C16:1) + KDO(2)-lipid IV(A) -> Acyl carrier protein + KDO(2)-lipid IV(A) with palmitoleoyl  (cytosol)
   Genes: WP_091412672.1 or WP_091412674.1

7. UDP-N-acetylglucosamine acyltransferase, EC 2.3.1.129
   (R)-3-Hydroxytetradecanoyl-[acyl-carrier protein] + UDP-N-acetyl-D-glucosamine <-> Acyl carrier protein + UDP-3-O-(3-hydroxytetradecanoyl)-N-acetylglucosamine  (cytosol)
   Genes: WP_091405859.1 or (WP_027394586.1 and WP_091405859.1)

8. UDP-2-N-acetylglucose-2,3-diamine acyltransferase
   (R)-3-Hydroxytetradecanoyl-[acyl-carrier protein] + UDP-2-N-acetylglucose-2,3-diamine <-> Acyl carrier protein + H+ + UDP-3-N-(3-hydroxytetradecanoyl)-2-N-acetylglucosediamine  (cytosol)
   Genes: WP_091405859.1

9. UDP-3-N-2-N-acetylglucosediamine deacetylase
   H2O + UDP-3-N-(3-hydroxytetradecanoyl)-2-N-acetylglucosediamine -> Acetate + UDP-3-N-(3-hydroxytetradecanoyl)-glucose-2,3-diamine  (cytosol)

10. UDP-3-N-(3-hydroxymyristoyl)glucosediamine 2-N-acyltransferase
   (R)-3-Hydroxytetradecanoyl-[acyl-carrier protein] + UDP-3-N-(3-hydroxytetradecanoyl)-glucose-2,3-diamine -> Acyl carrier protein + H+ + UDP-2,3-bis(3-hydroxytetradecanoyl)glucosediamine  (cytosol)
   Genes: WP_091405864.1

11. Lipid A disaccaride synthase (glucosediaminyl)
   2,3-Bis(3-hydroxytetradecanoyl)-beta-D-glucosediamine 1-phosphate + UDP-2,3-bis(3-hydroxytetradecanoyl)glucosediamine -> H+ + UDP + Lipid A Disaccharide (glucosediaminyl)  (cytosol)
   Genes: WP_091408073.1

12. Tetraacyldisaccharide 4'kinase (glucosediaminyl)
   ATP + Lipid A Disaccharide (glucosediaminyl) -> ADP + H+ + 2,3,2'3'-Tetrakis(beta-hydroxymyristoyl)-D-glucosaminyl-1,6-beta-D-glucosediaminyl 1,4'-bisphosphate  (cytosol)
   Genes: WP_091411084.1

13. 3-deoxy-D-manno-octulosonic acid transferase (glucosediaminyl)
   CMP-3-deoxy-D-manno-octulosonate + 2,3,2'3'-Tetrakis(beta-hydroxymyristoyl)-D-glucosaminyl-1,6-beta-D-glucosediaminyl 1,4'-bisphosphate -> CMP + H+ + KDO-lipid IV(A) (glucosediaminyl)  (cytosol)
   Genes: WP_091407719.1

14. 3-deoxy-D-manno-octulosonic acid transferase (glucosediaminyl)
   CMP-3-deoxy-D-manno-octulosonate + KDO-lipid IV(A) (glucosediaminyl) -> CMP + H+ + KDO(2)-lipid IV(A) (glucosediaminyl)  (cytosol)
   Genes: WP_091407719.1

15. Endotoxin Synthesis (lauroyl transferase) (glucosediaminyl)
   Dodecanoyl-ACP (n-C12:0ACP) + KDO(2)-lipid IV(A) (glucosediaminyl) -> Acyl carrier protein + KDO(2)-lipid IV(A) with laurate (glucosediaminyl)  (cytosol)

16. Endotoxin Synthesis (myristoyl transferase) (glucosediaminyl)
   Myristoyl-ACP (n-C14:0ACP) + KDO(2)-lipid IV(A) with laurate (glucosediaminyl) -> Acyl carrier protein + KDO(2)-lipid (A) (glucosediaminyl)  (cytosol)

17. Heptosyltransferase I (LPS core synthesis) (glucosediaminyl)
   ADP-L-glycero-D-manno-heptose + KDO(2)-lipid (A) (glucosediaminyl) -> ADP + H+ + Heptosyl-kdo2-lipidA (glucosediaminyl)  (cytosol)

18. Heptosyltransferase II (LPS core synthesis) (glucosediaminyl)
   ADP-L-glycero-D-manno-heptose + Heptosyl-kdo2-lipidA (glucosediaminyl) -> ADP + H+ + Heptosyl-heptosyl-kdo2-lipidA (glucosediaminyl)  (cytosol)
   Genes: WP_091407188.1

19. Glucosyltransferase (LPS core synthesis) (glucosediamine) (glucosyl-(1->4Hep1)-heptosyl-(1->3)-heptosyl-(1->5)-kdo2-lipidA)
   UDPglucose + Heptosyl-heptosyl-kdo2-lipidA (glucosediaminyl) -> H+ + UDP + Glucosyl-heptosyl-heptosyl-kdo2-lipidA (glucosediamine)  (cytosol)
   Genes: WP_091408412.1

20. Heptosyltransferase (LPS core synthesis) (glucosediamine) (heptosyl-(1->3Hep2)-glucosyl-(1->4Hep1)-heptosyl-(1->3)-heptosyl-(1->5)-kdo2-lipidA)
   ADP-L-glycero-D-manno-heptose + Glucosyl-heptosyl-heptosyl-kdo2-lipidA (glucosediamine) -> ADP + H+ + Heptosyl-glucosyl-heptosyl-heptosyl-kdo2-lipidA (glucosediamine)  (cytosol)

21. Geobacter metallireucens modelified lipid A transport via ABC system (periplasm)
   ATP [cytosol] + H2O [cytosol] + Heptosyl-glucosyl-heptosyl-heptosyl-kdo2-lipidA (glucosediamine) [cytosol] -> ADP [cytosol] + H+ [cytosol] + Phosphate [cytosol] + Heptosyl-glucosyl-heptosyl-heptosyl-kdo2-lipidA (glucosediamine) [periplasm]
   Genes: WP_091408807.1

22. 4-amino-4-deoxy-L-arabinotransferase (LPS lipid A modification, periplasmic face of membrane))
   Undecaprenyl phosphate-4-amino-4-deoxy-L-arabinose + Heptosyl-glucosyl-heptosyl-heptosyl-kdo2-lipidA (glucosediamine) -> Undecaprenyl phosphate + 4-Amino-4-deoxy-L-arabinose modified core oligosaccharide lipid A (G. metallireducens, variant 2)  (periplasm)

23. G. metallireducens core lipid A transport via ABC system (periplasm to extracellular)
   ATP [cytosol] + H2O [cytosol] + 4-Amino-4-deoxy-L-arabinose modified core oligosaccharide lipid A (G. metallireducens, variant 2) [periplasm] -> ADP [cytosol] + H+ [cytosol] + Phosphate [cytosol] + 4-Amino-4-deoxy-L-arabinose modified core oligosaccharide lipid A (G. metallireducens, variant 2) [extracellular space]

24. Undecaprenyl phosphate transport (cytoplasm to periplasm)
   Undecaprenyl phosphate [periplasm] -> Undecaprenyl phosphate [cytosol]

25. Undecaprenyl phosphate-L-Ara4FN transferase
   Undecaprenyl phosphate + Uridine 5''-diphospho-{beta}-4-deoxy-4-formamido-L-arabinose -> Undecaprenyl phosphate-4-amino-4-formyl-L-arabinose + UDP  (cytosol)
   Genes: WP_091408812.1 or WP_091412435.1

26. Undecaprenyl phosphate-L-Ara4FN formylase
   H2O + Undecaprenyl phosphate-4-amino-4-formyl-L-arabinose -> Formate + Undecaprenyl phosphate-4-amino-4-deoxy-L-arabinose  (cytosol)

27. Transport (cytoplasm to periplasm)
   Undecaprenyl phosphate-4-amino-4-deoxy-L-arabinose [cytosol] -> Undecaprenyl phosphate-4-amino-4-deoxy-L-arabinose [periplasm]

28. UDP-N-2,N-3-di-(3-hydroxyacyl)glucosediamine pyrophosphatase
   H2O + UDP-2,3-bis(3-hydroxytetradecanoyl)glucosediamine -> 2 H+ + UMP + 2,3-Bis(3-hydroxytetradecanoyl)-beta-D-glucosediamine 1-phosphate  (cytosol)
   Genes: WP_091407209.1

29. UDP-3-O-acetylglucosamine deacetylase, EC 3.5.1.108
   H2O + UDP-3-O-(3-hydroxytetradecanoyl)-N-acetylglucosamine -> Acetate + UDP-3-O-(3-hydroxytetradecanoyl)-D-glucosamine  (cytosol)
   Genes: WP_091405861.1

30. UDP-3-O-(3-hydroxymyristoyl)glucosamine acyltransferase, EC 2.3.1.191
   (R)-3-Hydroxytetradecanoyl-[acyl-carrier protein] + UDP-3-O-(3-hydroxytetradecanoyl)-D-glucosamine -> Acyl carrier protein + H+ + UDP-2,3-bis(3-hydroxytetradecanoyl)glucosamine  (cytosol)
   Genes: WP_091405864.1

31. Lipid A disaccaride synthase, EC 2.4.1.182
   2,3-Bis(3-hydroxytetradecanoyl)-beta-D-glucosaminyl 1-phosphate + UDP-2,3-bis(3-hydroxytetradecanoyl)glucosamine -> H+ + Lipid A Disaccharide + UDP  (cytosol)
   Genes: WP_091408073.1

32. Tetraacyldisaccharide 4'kinase, EC 2.7.1.130
   ATP + Lipid A Disaccharide -> ADP + H+ + 2,3,2'3'-Tetrakis(beta-hydroxymyristoyl)-D-glucosaminyl-1,6-beta-D-glucosamine 1,4'-bisphosphate  (cytosol)
   Genes: WP_091411084.1

33. UDP-sugar hydrolase, EC 3.6.1.54
   H2O + UDP-2,3-bis(3-hydroxytetradecanoyl)glucosamine -> 2 H+ + 2,3-Bis(3-hydroxytetradecanoyl)-beta-D-glucosaminyl 1-phosphate + UMP  (cytosol)
   Genes: WP_091407209.1

34. Endotoxin Synthesis (myristoyl transferase)
   KDO(2)-lipid IV(A) with palmitoleoyl + Myristoyl-ACP (n-C14:0ACP) -> Acyl carrier protein + Cold adapted KDO(2)-lipid (A)  (cytosol)

35. Lipid (cold) A transport via ABC system (periplasm)
   ATP [cytosol] + H2O [cytosol] + Cold adapted KDO(2)-lipid (A) [cytosol] -> ADP [cytosol] + H+ [cytosol] + Phosphate [cytosol] + Cold adapted KDO(2)-lipid (A) [periplasm]
   Genes: WP_091411270.1

36. Cold lipid A transport via vector (periplasm to extracellular)
   Cold adapted KDO(2)-lipid (A) [periplasm] -> Cold adapted KDO(2)-lipid (A) [extracellular space]

37. Sedoheptulose 7-phosphate isomerase, EC 5.3.1.28
   Sedoheptulose 7-phosphate -> D-Glycero-D-manno-heptose 7-phosphate  (cytosol)

38. D-glycero-D-manno-heptose 7-phosphate kinase
   ATP + D-Glycero-D-manno-heptose 7-phosphate -> ADP + D-Glycero-D-manno-heptose 1,7-bisphosphate + H+  (cytosol)

39. D-glycero-D-manno-heptose 1,7-bisphosphate phosphatase
   D-Glycero-D-manno-heptose 1,7-bisphosphate + H2O -> D-Glycero-D-manno-heptose 1-phosphate + Phosphate  (cytosol)

40. D-glycero-D-manno-hepose 1-phosphate adenyltransferase, EC 2.7.7.70
   ATP + D-Glycero-D-manno-heptose 1-phosphate + H+ -> ADP-D-glycero-D-manno-heptose + Diphosphate  (cytosol)

41. ADP-D-glycero-D-manno-heptose epimerase, EC 5.1.3.20
   ADP-D-glycero-D-manno-heptose -> ADP-L-glycero-D-manno-heptose  (cytosol)
   Genes: WP_091406414.1

42. UDP-N-acetylglucosamine 3-dehydrogenase, NAD-dependent
   NAD+ + UDP-N-acetyl-D-glucosamine <-> H+ + NADH + UDP-2-acetamido-2-deoxy-alpha-D-ribo-hexopyranos-3-ulose  (cytosol)
   Genes: WP_091412006.1

43. UDP-2-acetamido-2-deoxy-alpha-D-ribo-hexopyranos-3-ulose 3-aminotransferase
   L-Glutamate + UDP-2-acetamido-2-deoxy-alpha-D-ribo-hexopyranos-3-ulose <-> 2-Oxoglutarate + UDP-2-N-acetylglucose-2,3-diamine  (cytosol)
   Genes: WP_091407722.1

44. UDP-4''-ketopentose:UDP-4-amino-4-deoxy-L-arabinose aminotransferase, EC 2.6.1.87
   L-Glutamate + UDP-4-keto-pyranose <-> 2-Oxoglutarate + Uridine 5''-diphospho-{beta}-4-deoxy-4-amino-L-arabinose  (cytosol)
   Genes: WP_091404005.1 or WP_091406084.1

45. UDP-L-Ara4N formyltransferase, EC 2.1.2.13
   10-Formyltetrahydrofolate + Uridine 5''-diphospho-{beta}-4-deoxy-4-amino-L-arabinose -> H+ + 5,6,7,8-Tetrahydrofolate + Uridine 5''-diphospho-{beta}-4-deoxy-4-formamido-L-arabinose  (cytosol)
   Genes: WP_091408044.1

46. UDP-glucuronate C-4'' decarboxylase, EC 1.1.1.305
   NAD+ + UDP-D-glucuronate -> CO2 + NADH + UDP-4-keto-pyranose  (cytosol)
   Genes: WP_091408044.1

Genes: WP_091406414.1, WP_091412672.1, WP_091412674.1, WP_091408412.1, WP_091408807.1, WP_091407188.1, WP_091406045.1, WP_091404016.1, WP_091412326.1, WP_091411270.1, WP_091408073.1, WP_091407719.1, WP_091411084.1, WP_091405864.1, WP_091412006.1, WP_091407722.1, WP_091405859.1, WP_027394586.1, WP_091408044.1, WP_091404005.1, WP_091406084.1, WP_091405861.1, WP_091408812.1, WP_091412435.1, WP_091407209.1